Path2Models BMID000000142018: Purine metabolism
Organism: Hydra magnipapillata
90 reactions and 110 genes.
The model assigns no subsystems; reactions are grouped by the KEGG pathway of their KEGG reaction, so a group may be only a fragment of its pathway. Arrows are two-way because the pipeline did not curate directions.

1. ATP:pyruvate 2-O-phosphotransferase (MNXR4545_i), EC 2.7.1.40
   pyruvate + ATP <=> H(+) + ADP + phosphoenolpyruvate  (intracellular)
   Genes: 100207496 or 100201058 or 100205304 or 100215069

2. GTP:pyruvate 2-O-phosphotransferase (MNXR59149_i), EC 2.7.1.40
   H(+) + pyruvate + GTP <=> H(+) + GDP(2-) + phosphoenolpyruvate  (intracellular)
   Genes: 100207496 or 100201058 or 100205304 or 100215069

3. 2'-Deoxyguanosine 5'-diphosphate:oxidized-thioredoxin 2'-oxidoreductase (MNXR55888_i), EC 1.17.4.1
   thioredoxin + GDP(2-) <=> thioredoxin disulfide + H2O + dGDP  (intracellular)
   Genes: 100202999 or 100211917

4. ATP:dGMP phosphotransferase (MNXR55214_i), EC 2.7.4.12, 2.7.4.8
   dGDP + ADP <=> ATP + dGMP(2-)  (intracellular)
   Genes: 100200166

5. 2'-Deoxyguanosine 5'-monophosphate phosphohydrolase (MNXR3881_i), EC 3.1.3.2, 3.1.3.31, 3.1.3.5, 3.1.3.6, 3.6.1.11
   H2O + dGMP(2-) <=> 2'-deoxyguanosine + phosphate  (intracellular)
   Genes: 100201021 or 100203734 or 100210668

6. Deoxyguanosine:orthophosphate ribosyltransferase (MNXR4525_i), EC 2.4.2.1, 2.4.2.4
   guanine + 2-deoxy-alpha-D-ribose 1-phosphate(2-) <=> 2'-deoxyguanosine + phosphate  (intracellular)
   Genes: 100213993

7. ATP:deoxyguanosine 5'-phosphotransferase (MNXR1527_i), EC 2.7.1.113, 2.7.1.74
   H(+) + dGMP(2-) + ADP <=> ATP + 2'-deoxyguanosine  (intracellular)
   Genes: 100201021 or 100203734 or 100210668

8. 2'-Deoxyguanosine 5'-triphosphate diphosphohydrolase (MNXR3894_i), EC 3.5.4.25, 3.6.1.-, 3.6.1.19, 3.6.1.23, 3.6.1.55, 3.6.1.56
   H2O + dGTP(3-) <=> H(+) + diphosphate(3-) + dGMP(2-)  (intracellular)
   Genes: 100210179 or 100213071

9. 5-phosphoribosylamine:diphosphate phospho-alpha-D-ribosyltransferase (glutamate-amidating) (MNXR55597_i), EC 2.4.2.14
   H2O + L-glutamine zwitterion + 5-phosphoribosyl diphosphate <=> diphosphate(3-) + 5-phosphonato-D-ribosylaminium(1-) + L-glutamate  (intracellular)
   Genes: 100197389

10. Xanthosine-5'-phosphate:L-glutamine amido-ligase (AMP-forming) (MNXR32727_i), EC 6.3.4.1, 6.3.5.2
   H2O + 5'-xanthylate(2-) + ATP + L-glutamine zwitterion <=> 2 H(+) + diphosphate(3-) + GMP(3-) + AMP + L-glutamate  (intracellular)
   Genes: 100200721

11. 5'-Phosphoribosylformylglycinamide:L-glutamine amido-ligase (ADP-forming) (MNXR55855_i), EC 6.3.5.3
   H2O + ATP + L-glutamine zwitterion + N(2)-formyl-N(1)-(5-phospho-D-ribosyl)glycinamide(2-) <=> H(+) + 2-(Formamido)-N1-(5-prime-phosphoribosyl)acetamidine + ADP + L-glutamate + phosphate  (intracellular)
   Genes: 100213543

12. 2-(Formamido)-N1-(5-phosphoribosyl)acetamidine cyclo-ligase (ADP-forming) (MNXR55853_i), EC 6.3.3.1
   H(+) + ATP + 2-(Formamido)-N1-(5-prime-phosphoribosyl)acetamidine <=> H(+) + 5-amino-1-(5-phosphonato-D-ribosyl)imidazol-3-ium + ADP + phosphate  (intracellular)
   Genes: 100199281 or 100204455

13. 1-(5-phospho-D-ribosyl)-5-amino-4-imidazolecarboxylate carboxy-lyase (MNXR592_i), EC 4.1.1.21
   2 H(+) + 5-amino-1-(5-phosphonato-D-ribosyl)imidazole-4-carboxylate <=> CO(2) + 5-amino-1-(5-phosphonato-D-ribosyl)imidazol-3-ium  (intracellular)
   Genes: 100210246

14. inosine-5'-phosphate:NADP+ oxidoreductase (aminating) (MNXR2787_i), EC 1.6.6.8, 1.7.1.7
   2 H(+) + GMP(3-) + NADPH <=> IMP(2-) + NH4(+) + NADP(+)  (intracellular)
   Genes: 100202973 or 100208475

15. IMP:L-aspartate ligase (GDP-forming) (MNXR54990_i), EC 6.3.4.4
   H(+) + IMP(2-) + L-aspartate(1-) + GTP <=> 2 H(+) + GDP(2-) + N(6)-(1,2-dicarboxylatoethyl)-AMP(4-) + phosphate  (intracellular)
   Genes: 100214324

16. N6-(1,2-dicarboxyethyl)AMP AMP-lyase (fumarate-forming) (MNXR514_i), EC 4.3.2.2
   AMP + fumarate(2-) <=> N(6)-(1,2-dicarboxylatoethyl)-AMP(4-)  (intracellular)
   Genes: 100212956

17. GDP phosphohydrolase (MNXR55751_i), EC 3.6.1.42, 3.6.1.5, 3.6.1.6
   H2O + GDP(2-) <=> H(+) + GMP(3-) + phosphate  (intracellular)
   Genes: 100202807 or 100204155

18. Xanthosine-5'-phosphate:ammonia ligase (AMP-forming) (MNXR2788_i), EC 6.3.4.1, 6.3.5.2
   2 H(+) + diphosphate(3-) + GMP(3-) + AMP <=> NH4(+) + 5'-xanthylate(2-) + ATP  (intracellular)
   Genes: 100200721

19. AMP aminohydrolase (MNXR714_i), EC 3.5.4.17, 3.5.4.6
   H(+) + AMP + H2O <=> IMP(2-) + NH4(+)  (intracellular)
   Genes: 100214610

20. Inosine 5'-monophosphate phosphohydrolase (MNXR3873_i), EC 3.1.3.1, 3.1.3.31, 3.1.3.5
   inosine + phosphate <=> IMP(2-) + H2O  (intracellular)
   Genes: 100201021 or 100203734 or 100210668

21. IMP:NAD+ oxidoreductase (MNXR3100_i), EC 1.1.1.205
   H(+) + NADH(2-) + 5'-xanthylate(2-) <=> IMP(2-) + H2O + NAD(+)  (intracellular)
   Genes: 100212105

22. IMP:diphosphate phospho-D-ribosyltransferase (MNXR55640_i), EC 2.4.2.8
   hypoxanthine + 5-phosphoribosyl diphosphate <=> diphosphate(3-) + IMP(2-)  (intracellular)
   Genes: 100205512

23. Inosine 5'-triphosphate pyrophosphohydrolase (MNXR3904_i), EC 3.6.1.-, 3.6.1.19, 3.6.1.8
   H2O + ITP(3-) <=> H(+) + diphosphate(3-) + IMP(2-)  (intracellular)
   Genes: 100210179 or 100213071

24. IDP phosphohydrolase (MNXR55750_i), EC 3.1.3.2, 3.1.3.31, 3.6.1.15, 3.6.1.42, 3.6.1.5, 3.6.1.6, 3.6.1.9, 3.6.4.9
   H2O + IDP <=> H(+) + IMP(2-) + phosphate  (intracellular)
   Genes: 100202807 or 100204155 or 100204487

25. IMP 1,2-hydrolase (decyclizing) (MNXR3099_i), EC 2.1.2.3, 3.5.4.10
   IMP(2-) + H2O <=> 5-formamido-1-(5-phospho-D-ribosyl)imidazole-4-carboxamide(2-)  (intracellular)
   Genes: 100200009

26. 10-Formyltetrahydrofolate:5'-phosphoribosyl-5-amino-4-imidazolecarboxamide formyltransferase (MNXR588_i), EC 2.1.2.3
   10-formyltetrahydrofolate(2-) + 5-amino-1-(5-phospho-D-ribosyl)imidazole-4-carboxamide(2-) <=> 5-formamido-1-(5-phospho-D-ribosyl)imidazole-4-carboxamide(2-) + (6S)-5,6,7,8-tetrahydrofolate  (intracellular)
   Genes: 100200009 or 100199281 or 100203891 or 100204455

27. 5-formaminoimidazole-4-carboxamide-1-beta-D-ribofuranosyl 5'-monophosphate synthetase (MNXR589_i), EC 6.3.4.-
   ATP + 5-amino-1-(5-phospho-D-ribosyl)imidazole-4-carboxamide(2-) + formate <=> 5-formamido-1-(5-phospho-D-ribosyl)imidazole-4-carboxamide(2-) + ADP + phosphate  (intracellular)
   Genes: 100200009

28. 10-Formyltetrahydrofolate:5'-phosphoribosylglycinamide formyltransferase (MNXR2551_i), EC 2.1.2.2
   H(+) + N(2)-formyl-N(1)-(5-phospho-D-ribosyl)glycinamide(2-) + (6S)-5,6,7,8-tetrahydrofolate <=> 10-formyltetrahydrofolate(2-) + N(1)-(5-phospho-D-ribosyl)glycinamide(1-)  (intracellular)
   Genes: 100199281 or 100204455 or 100200009 or 100203891

29. 5-Phospho-D-ribosylamine:glycine ligase (ADP-forming) (MNXR4421_i), EC 6.3.4.13
   H(+) + N(1)-(5-phospho-D-ribosyl)glycinamide(1-) + ADP + phosphate <=> glycine + ATP + 5-phosphonato-D-ribosylaminium(1-)  (intracellular)
   Genes: 100199281 or 100204455

30. 5'-Inosinate phosphoribohydrolase (MNXR56494_i), EC 3.2.2.12
   hypoxanthine + D-ribose 5-phosphate <=> IMP(2-) + H2O  (intracellular)
   Genes: 100205512

31. ATP diphosphate-lyase (cyclizing; 3',5'-cyclic-AMP-forming) (MNXR485_i), EC 4.6.1.1
   ATP <=> diphosphate(3-) + 3',5'-cyclic AMP(1-)  (intracellular)
   Genes: 100204733 or 100204830

32. adenosine 3',5'-phosphate 5'-nucleotidohydrolase (MNXR4127_i), EC 3.1.4.17, 3.1.4.53
   H2O + 3',5'-cyclic AMP(1-) <=> H(+) + AMP  (intracellular)
   Genes: 100197690 or 100200597 or 100200986 or 100213939 or 100215251

33. ATP:polynucleotide adenylyltransferase (MNXR59150_i), EC 2.7.7.19, 2.7.7.48, 2.7.7.6
   ATP + A 3'-phosphopolynucleotide <=> diphosphate(3-) + A 3'-phosphopolynucleotide  (intracellular)
   Genes: 100197989 or 100198493 or 100198527 or 100198787 or 100199025 or 100199393 or 100200424 or 100200529 or 100201296 or 100201334 or 100201790 or 100203045 or 100204375 or 100204423 or 100204515 or 100204519 or 100205033 or 100208405 or 100208454 or 100208496 or 100208579 or 100208788 or 100208869 or 100210790 or 100211313 or 100212037 or 100212263 or 100212970 or 100213385 or 100214464 or 100214590 or 100214917 or 100215506

34. GTP:RNA guanylyltransferase (DNA-directed) (MNXR59156_i), EC 2.7.7.48, 2.7.7.6
   A 3'-phosphopolynucleotide + GTP <=> diphosphate(3-) + A 3'-phosphopolynucleotide  (intracellular)
   Genes: 100197989 or 100198493 or 100198527 or 100198787 or 100199025 or 100199393 or 100200424 or 100200529 or 100201296 or 100201334 or 100201790 or 100203045 or 100204375 or 100204423 or 100204515 or 100204519 or 100205033 or 100208405 or 100208454 or 100208496 or 100208579 or 100208788 or 100208869 or 100210790 or 100211313 or 100212037 or 100212263 or 100212970 or 100213385 or 100214464 or 100214590 or 100214917 or 100215506

35. Deoxyadenosine 5'-triphosphate:DNA deoxynucleotidyltransferase (DNA-directed) (MNXR14582_i), EC 2.7.7.7
   diphosphate(3-) + DNA <=> dATP + DNA  (intracellular)
   Genes: 100197376 or 100199891 or 100205360 or 100206443 or 100207477 or 100209731 or 100213709 or 100214471 or 100206254 or 100211228

36. ATP:dADP phosphotransferase (MNXR55765_i), EC 2.7.4.6
   ATP + dADP <=> dATP + ADP  (intracellular)
   Genes: 100201058 or 100205304 or 100215069 or 100207496

37. dATP:pyruvate 2-O-phosphotransferase (MNXR59224_i), EC 2.7.1.40
   pyruvate + dATP <=> H(+) + dADP + phosphoenolpyruvate  (intracellular)
   Genes: 100207496 or 100201058 or 100205304 or 100215069

38. 2'-Deoxyadenosine 5'-diphosphate:oxidized-thioredoxin 2'-oxidoreductase (MNXR55886_i), EC 1.17.4.1
   thioredoxin + ADP <=> thioredoxin disulfide + H2O + dADP  (intracellular)
   Genes: 100202999 or 100211917

39. ATP:dAMP phosphotransferase (MNXR55198_i), EC 2.7.4.11, 2.7.4.3
   dADP + ADP <=> ATP + dAMP  (intracellular)
   Genes: 100199792 or 100203382 or 100206281 or 100210490 or 100213966

40. 2'-Deoxyadenosine 5'-monophosphate phosphohydrolase (MNXR3879_i), EC 3.1.3.5
   H2O + dAMP <=> 2'-deoxyadenosine + phosphate  (intracellular)
   Genes: 100201021 or 100203734 or 100210668

41. Deoxyadenosine aminohydrolase (MNXR1403_i), EC 3.5.4.17, 3.5.4.4
   H(+) + H2O + 2'-deoxyadenosine <=> NH4(+) + 2'-deoxyinosine  (intracellular)
   Genes: 100201780

42. Deoxyinosine:orthophosphate ribosyltransferase (MNXR4527_i), EC 2.4.2.1, 2.4.2.4
   hypoxanthine + 2-deoxy-alpha-D-ribose 1-phosphate(2-) <=> phosphate + 2'-deoxyinosine  (intracellular)
   Genes: 100213993

43. Adenosine aminohydrolase (MNXR466_i), EC 3.5.4.4
   H(+) + H2O + adenosine <=> NH4(+) + inosine  (intracellular)
   Genes: 100201780

44. inosine:phosphate alpha-D-ribosyltransferase (MNXR4526_i), EC 2.4.2.1, 2.4.2.15, 2.4.2.44
   hypoxanthine + alpha-D-ribose 1-phosphate(2-) <=> inosine + phosphate  (intracellular)
   Genes: 100213993

45. Deoxyadenosine:orthophosphate ribosyltransferase (MNXR4523_i), EC 2.4.2.1, 2.4.2.4
   adenine + 2-deoxy-alpha-D-ribose 1-phosphate(2-) <=> 2'-deoxyadenosine + phosphate  (intracellular)
   Genes: 100213993

46. ATP:deoxyadenosine 5'-phosphotransferase (MNXR1405_i), EC 2.7.1.74, 2.7.1.76
   H(+) + dAMP + ADP <=> ATP + 2'-deoxyadenosine  (intracellular)
   Genes: 100201021 or 100203734 or 100210668

47. dGTP:pyruvate 2-O-phosphotransferase (MNXR59293_i), EC 2.7.1.40
   pyruvate + dGTP(3-) <=> H(+) + dGDP + phosphoenolpyruvate  (intracellular)
   Genes: 100207496 or 100201058 or 100205304 or 100215069

48. ATP:dGDP phosphotransferase (MNXR55762_i), EC 2.7.4.6
   H(+) + ATP + dGDP <=> dGTP(3-) + ADP  (intracellular)
   Genes: 100201058 or 100205304 or 100215069 or 100207496

49. Deoxyguanosine 5'-triphosphate:DNA deoxynucleotidyltransferase (DNA-directed) (MNXR14583_i), EC 2.7.7.7
   diphosphate(3-) + DNA <=> dGTP(3-) + DNA  (intracellular)
   Genes: 100197376 or 100199891 or 100205360 or 100206443 or 100207477 or 100209731 or 100213709 or 100214471 or 100206254 or 100211228

50. AMP:diphosphate phospho-D-ribosyltransferase (MNXR54984_i), EC 2.4.2.7, 2.4.2.8
   adenine + 5-phosphoribosyl diphosphate <=> diphosphate(3-) + AMP  (intracellular)
   Genes: 100201131

51. XMP:pyrophosphate phosphoribosyltransferase (MNXR56050_i), EC 2.4.2.22, 2.4.2.8
   9H-xanthine + 5-phosphoribosyl diphosphate <=> diphosphate(3-) + 5'-xanthylate(2-)  (intracellular)
   Genes: 100205512

52. GMP:diphosphate 5-phospho-alpha-D-ribosyltransferase (MNXR55611_i), EC 2.4.2.22, 2.4.2.7, 2.4.2.8
   guanine + 5-phosphoribosyl diphosphate <=> diphosphate(3-) + GMP(3-)  (intracellular)
   Genes: 100205512 or 100201131

53. Guanosine 5'-monophosphate phosphohydrolase (MNXR3882_i), EC 3.1.3.1, 3.1.3.2, 3.1.3.25, 3.1.3.31, 3.1.3.5, 3.1.3.6, 3.6.1.11
   guanosine + phosphate <=> GMP(3-) + H2O  (intracellular)
   Genes: 100201021 or 100203734 or 100210668

54. ATP:GMP phosphotransferase (MNXR55568_i), EC 2.7.4.8
   H(+) + GMP(3-) + ATP <=> GDP(2-) + ADP  (intracellular)
   Genes: 100200166

55. guanosine-3',5'-bis(diphosphate) 3'-diphosphohydrolase (MNXR55843_i), EC 3.1.7.2
   H(+) + guanosine 3',5'-bis(diphosphate) + H2O <=> diphosphate(3-) + GDP(2-)  (intracellular)
   Genes: 100212514

56. ATP:GDP phosphotransferase (MNXR55757_i), EC 2.7.4.6, 2.7.4.8
   H(+) + GTP + ADP <=> ATP + GDP(2-)  (intracellular)
   Genes: 100201058 or 100205304 or 100215069 or 100207496

57. GTP diphosphate-lyase (cyclizing; 3',5'-cyclic-GMP-forming) (MNXR2843_i), EC 4.6.1.1, 4.6.1.2
   diphosphate(3-) + 3',5'-cyclic GMP(1-) <=> GTP  (intracellular)
   Genes: 100197914 or 100198482 or 100212830 or 100204733 or 100204830

58. ATP:sulfate adenylyltransferase (MNXR4764_i), EC 2.7.7.4
   H(+) + ATP + sulfate <=> diphosphate(3-) + adenosine 5'-phosphosulfate  (intracellular)
   Genes: 100206252

59. ATP:adenylylsulfate 3'-phosphotransferase (MNXR513_i), EC 2.7.1.25
   H(+) + 3'-phosphoadenosine-5'-phosphosulfate + ADP <=> adenosine 5'-phosphosulfate + ATP  (intracellular)
   Genes: 100206252

60. GTP diphosphohydrolase (diphosphate-forming) (MNXR3897_i), EC 3.5.4.25, 3.6.1.19, 3.6.1.55, 3.6.1.8, 3.6.1.9
   H2O + GTP <=> H(+) + diphosphate(3-) + GMP(3-)  (intracellular)
   Genes: 100210179 or 100213071

61. Guanosine 3',5'-cyclic phosphate 5'-nucleotidohydrolase (MNXR4130_i), EC 3.1.4.17, 3.1.4.35
   H2O + 3',5'-cyclic GMP(1-) <=> H(+) + GMP(3-)  (intracellular)
   Genes: 100197690 or 100200597 or 100200986 or 100205805 or 100208267 or 100213939 or 100215251

62. P1,P4-bis(5'-guanosyl)-tetraphosphate guanylylhydrolase (MNXR6659_i), EC 3.6.1.17
   2 H(+) + GMP(3-) + GTP <=> P(1),P(4)-bis(5'-guanosyl) tetraphosphate(4-) + H2O  (intracellular)
   Genes: 100196993 or 100200531

63. XTP pyrophosphohydrolase (MNXR3896_i), EC 3.6.1.-, 3.6.1.19
   H(+) + diphosphate(3-) + 5'-xanthylate(2-) <=> XTP(3-) + H2O  (intracellular)
   Genes: 100210179 or 100213071

64. P1,P4-Bis(5'-nucleosyl)-tetraphosphate nucleotidohydrolase (MNXR59404_i), EC 3.6.1.17
   H2O + XppppX <=> H(+) + XTP(3-) + 5'-xanthylate(2-)  (intracellular)
   Genes: 100196993 or 100200531

65. Xanthosine 5'-phosphate phosphohydrolase (MNXR3872_i), EC 3.1.3.5
   H2O + 5'-xanthylate(2-) <=> xanthosine + phosphate  (intracellular)
   Genes: 100201021 or 100203734 or 100210668

66. Xanthosine:orthophosphate ribosyltransferase (MNXR4528_i), EC 2.4.2.-, 2.4.2.1
   9H-xanthine + alpha-D-ribose 1-phosphate(2-) <=> xanthosine + phosphate  (intracellular)
   Genes: 100213993

67. 2'-Deoxyinosine-5'-triphosphate pyrophosphohydrolase (MNXR55792_i), EC 3.6.1.-, 3.6.1.19
   dITP + H2O <=> H(+) + diphosphate(3-) + dIMP  (intracellular)
   Genes: 100210179 or 100213071

68. dIDP + H2O <=> 2'-Deoxyinosine 5'-phosphate + Orthophosphate (R10235_i), EC 3.6.1.64
   dIDP + H2O <=> dIMP + phosphate  (intracellular)
   Genes: 100204487

69. 1-(5'-Phosphoribosyl)-5-amino-4-imidazolecarboxamide:pyrophosphate phosphoribosyltransferase (MNXR54985_i), EC 2.4.2.7
   5-phosphoribosyl diphosphate + 5-amino-4-imidazolecarboxyamide <=> diphosphate(3-) + 5-amino-1-(5-phospho-D-ribosyl)imidazole-4-carboxamide(2-)  (intracellular)
   Genes: 100201131

70. 1-(5'-Phosphoribosyl)-5-amino-4-(N-succinocarboxamide)-imidazole AMP-lyase (MNXR515_i), EC 4.3.2.2
   (2S)-2-[5-amino-1-(5-O-phosphonato-beta-D-ribosyl)imidazole-4-carboxamido]succinate <=> 5-amino-1-(5-phospho-D-ribosyl)imidazole-4-carboxamide(2-) + fumarate(2-)  (intracellular)
   Genes: 100212956

71. hypoxanthine:NAD+ oxidoreductase (MNXR3054_i), EC 1.1.1.204, 1.17.1.4
   H2O + hypoxanthine + NAD(+) <=> H(+) + NADH(2-) + 9H-xanthine  (intracellular)
   Genes: 100209019

72. xanthine:NAD+ oxidoreductase (MNXR5348_i), EC 1.1.1.204, 1.17.1.4
   H(+) + NADH(2-) + 7,9-dihydro-1H-purine-2,6,8(3H)-trione <=> 9H-xanthine + H2O + NAD(+)  (intracellular)
   Genes: 100209019

73. Xanthine:oxygen oxidoreductase (MNXR5352_i), EC 1.17.3.2
   hydrogen peroxide + 7,9-dihydro-1H-purine-2,6,8(3H)-trione <=> 9H-xanthine + H2O + dioxygen  (intracellular)
   Genes: 100209019

74. Hypoxanthine:oxygen oxidoreductase (MNXR5351_i), EC 1.17.1.4, 1.17.3.2, 1.2.3.11
   H2O + hypoxanthine + dioxygen <=> 9H-xanthine + hydrogen peroxide  (intracellular)
   Genes: 100209019

75. ATP:D-ribose-5-phosphate diphosphotransferase (MNXR55861_i), EC 2.7.6.1
   H(+) + AMP + 5-phosphoribosyl diphosphate <=> ATP + D-ribose 5-phosphate  (intracellular)
   Genes: 100209368

76. D-Ribose 1,5-phosphomutase (MNXR55844_i), EC 5.4.2.2, 5.4.2.7
   alpha-D-ribose 1-phosphate(2-) <=> D-ribose 5-phosphate  (intracellular)
   Genes: 100199039 or 100209473 or 100214271

77. ADP-ribose ribophosphohydrolase (MNXR54983_i), EC 3.6.1.-, 3.6.1.13, 3.6.1.21, 3.6.1.53
   H2O + ADP-D-ribose <=> 2 H(+) + AMP + D-ribose 5-phosphate  (intracellular)
   Genes: 100197333 or 100198467 or 100199447 or 100205683 or 100209169

78. 1-(5-Phosphoribosyl)-5-amino-4-carboxyimidazole:L-aspartate ligase (ADP-forming) (MNXR4425_i), EC 6.3.2.6
   H(+) + (2S)-2-[5-amino-1-(5-O-phosphonato-beta-D-ribosyl)imidazole-4-carboxamido]succinate + ADP + phosphate <=> ATP + L-aspartate(1-) + 5-amino-1-(5-phosphonato-D-ribosyl)imidazole-4-carboxylate  (intracellular)
   Genes: 100210246

79. ATP:ADP phosphatransferase (MNXR883_i), EC 2.4.2.12, 2.7.4.6, 3.6.4.10
   ATP + ADP <=> ATP + ADP  (intracellular)
   Genes: 100201058 or 100205304 or 100215069 or 100207496

80. ATP:AMP phosphotransferase (MNXR479_i), EC 2.7.4.3
   AMP + ATP <=> 2 ADP  (intracellular)
   Genes: 100199792 or 100203382 or 100206281 or 100210490 or 100213966

81. ATP:adenosine 5'-phosphotransferase (MNXR486_i), EC 2.7.1.20, 2.7.1.74
   H(+) + AMP + ADP <=> adenosine + ATP  (intracellular)
   Genes: 100204434 or 100201021 or 100203734 or 100210668

82. Adenosine 5'-monophosphate phosphohydrolase (MNXR3880_i), EC 3.1.3.1, 3.1.3.2, 3.1.3.31, 3.1.3.5, 3.1.3.6, 3.6.1.11, 3.6.1.5, 3.6.1.9
   adenosine + phosphate <=> AMP + H2O  (intracellular)
   Genes: 100201021 or 100203734 or 100210668 or 100204434

83. Adenosine:phosphate alpha-D-ribosyltransferase (MNXR4522_i), EC 2.4.2.1, 2.4.2.28
   adenosine + phosphate <=> adenine + alpha-D-ribose 1-phosphate(2-)  (intracellular)
   Genes: 100213993

84. Adenosine ribohydrolase (MNXR56080_i), EC 3.2.2.1, 3.2.2.7, 3.2.2.8
   H2O + adenosine <=> adenine + beta-D-ribose  (intracellular)
   Genes: 100213993

85. guanosine:phosphate alpha-D-ribosyltransferase (MNXR4524_i), EC 2.4.2.1, 2.4.2.15
   guanine + alpha-D-ribose 1-phosphate(2-) <=> guanosine + phosphate  (intracellular)
   Genes: 100213993

86. ATP:IDP phosphotransferase (MNXR55766_i), EC 2.7.4.6
   H(+) + ATP + IDP <=> ITP(3-) + ADP  (intracellular)
   Genes: 100201058 or 100205304 or 100215069

87. Allantoin amidohydrolase (MNXR55024_i), EC 3.5.2.5
   H2O + Allantoin <=> H(+) + allantoate  (intracellular)
   Genes: 100203237

88. P1,P4-bis(5'-adenosyl)-tetraphosphate adenylohydrolase (MNXR735_i), EC 3.6.1.17, 3.6.1.61
   2 H(+) + AMP + ATP <=> P(1),P(4)-bis(5'-adenosyl) tetraphosphate(4-) + H2O  (intracellular)
   Genes: 100196993 or 100200531

89. ATP:dIDP phosphotransferase (MNXR55758_i), EC 2.7.4.6
   dIDP + ATP <=> dITP + ADP  (intracellular)
   Genes: 100201058 or 100205304 or 100215069

90. P1,P3-bis(5'-adenosyl)-triphosphate adenylohydrolase (MNXR7026_i), EC 3.6.1.29
   H2O + P(1),P(3)-bis(5'-adenosyl) triphosphate(4-) <=> 2 H(+) + AMP + ADP  (intracellular)
   Genes: 100208713

Genes: 100207496, 100201058, 100205304, 100215069, 100209368, 100199039, 100209473, 100214271, 100202999, 100211917, 100209019, 100197389, 100199281, 100204455, 100200009, 100203891, 100212956, 100210246, 100197690, 100200597, 100200986, 100213939, 100215251, 100204733, 100204830, 100197989, 100198493, 100198527, 100198787, 100199025, 100199393, 100200424, 100200529, 100201296, 100201334, 100201790, 100203045, 100204375, 100204423, 100204515, 100204519, 100205033, 100208405, 100208454, 100208496, 100208579, 100208788, 100208869, 100210790, 100211313, 100212037, 100212263, 100212970, 100213385, 100214464, 100214590, 100214917, 100215506, 100197376, 100199891, 100205360, 100206443, 100207477, 100209731, 100213709, 100214471, 100206254, 100211228, 100199792, 100203382, 100206281, 100210490, 100213966, 100214324, 100214610, 100201021, 100203734, 100210668, 100204434, 100201131, 100201780, 100213993, 100202973, 100208475, 100212105, 100200721, 100202807, 100204155, 100205512, 100200166, 100203237, 100212514, 100197914, 100198482, 100212830, 100205805, 100208267, 100206252, 100213543, 100210179, 100213071, 100196993, 100200531, 100197333, 100198467, 100199447, 100205683, 100209169, 100208713, 100204487